A KEGG organism pathway
Organism: Streptomyces spectabilis (Prokaryotes > Bacteria > Actinomycetota > Streptomyces)
Derived from the reference map by orthology, which does not show that the pathway is active here.

## Genes
  CP982_21895: peptidylprolyl isomerase [K03767; EC 5.2.1.8]

Name of this pathway: Viral life cycle - HIV-1 - Streptomyces spectabilis
KEGG pathway sspb03250
Class: Genetic Information Processing > Information processing in viruses
